One subsystem of EMBL GEMs Winogradskyella jejuensis DSM 25330, a genome-scale metabolic model of Winogradskyella jejuensis DSM 25330: 3 reactions and 2 genes.
The model file names no subsystems; reactions are grouped by the subsystem or pathway that their identifiers have in BiGG, VMH, KEGG or MetaCyc, so a group may be only a fragment of its pathway.

- H2O + Nicotinamide adenine dinucleotide + Propanal -> 2 H+ + Nicotinamide adenine dinucleotide - reduced + Propionate (n-C3:0) in the cytosol. Aldehyde dehydrogenase  propanal  NAD, encoded by WP_073083307.1.
- H2O + Formamide -> Formate + Ammonium in the cytosol. FORAMD (EC 3.5.1.49), no gene assigned.
- Beta D glucose 6 phosphate <-> Beta D Glucose 1 phosphate in the cytosol. B phosphoglucomutase (EC 5.4.2.6), encoded by WP_073084707.1.

Genes: WP_073083307.1, WP_073084707.1

Subsystem: Carbohydrates and related molecules